# Tex261
Organism: Mus musculus (translated from human by orthology)
Evidence: text mining, prediction, high-throughput screens or automatic expansion of pathway diagrams; not curated as such by hand
Identifier: Q62302
Protein name: Protein TEX261

Text-mined or predicted regulation:
- Transcription factors without a cited paper, each regulates transcription of Tex261: Cebpa, Egr1, Esr1, Ets1, Fos, Foxa1, Foxp1, Hnf4a, Stat1 [PAZAR, DoRothEA confidence D]; Ctcf [ARACNe-GTEx, ENCODE-proximal, PAZAR, DoRothEA confidence D]; E2f4, Znf263 [ARACNe-GTEx, PAZAR, DoRothEA confidence D]